Galactose metabolism in Leptospira fainei serovar Hurstbridge str. BUT 6

Class: Carbohydrate metabolism. Proteins placed by automatic annotation (unreviewed entries).

Member: UDP-glucose 4-epimerase (EC 5.1.3.2). Genes: galE (LEP1GSC058_3071, S3UV91)
  UDP-alpha-D-glucose = UDP-alpha-D-galactose [RHEA:22168]
